Organism: Ceratophyllum demersum
Source: MapMan bin assignment (PLAZA 5.0)

Genes assigned to this bin (3):
- CDE05G0116
- CDE07G0993
- CDE06G1947

MapMan bin: DNA damage response > nucleotide excision repair (NER) > transcription-coupled nucleotide excision repair (TC-NER) > deubiquitinase (UBP12-13)
Identifier: 14.6.2.3
Parent bin: DNA damage response > nucleotide excision repair (NER) > transcription-coupled nucleotide excision repair (TC-NER)
